Organism: Candidatus Syntropharchaeum butanivorans. Proteins placed by automatic annotation (unreviewed entries).

Sub-pathway: UDP-N-acetyl-alpha-D-glucosamine from N-acetyl-alpha-D-glucosamine 1-phosphate
Step 1 of 1: UDP-N-acetylglucosamine diphosphorylase (EC 2.7.7.23); glucosamine-1-phosphate N-acetyltransferase (EC 2.3.1.157). Genes: SBU_000631 (A0A1F2P669), SBU_000632 (A0A1F2P699)
  N-acetyl-alpha-D-glucosamine 1-phosphate + UTP + H(+) = UDP-N-acetyl-alpha-D-glucosamine + diphosphate [RHEA:13509]
  alpha-D-glucosamine 1-phosphate + acetyl-CoA = N-acetyl-alpha-D-glucosamine 1-phosphate + CoA + H(+) [RHEA:13725]

Pathway: UDP-N-acetyl-alpha-D-glucosamine biosynthesis (nucleotide-sugar biosynthesis) in Candidatus Syntropharchaeum butanivorans.
